EIF5A hypusination in Porcisia hertigi

Class: Protein modification. Proteins placed by automatic annotation (unreviewed entries).

Member: deoxyhypusine monooxygenase (EC 1.14.99.29). Genes: JKF63_04244 (A0A836ISK6)
  [eIF5A protein]-deoxyhypusine + AH2 + O2 = [eIF5A protein]-hypusine + A + H2O [RHEA:14101]
